# Protein translocation > mitochondrion > outer mitochondrion membrane TOM translocation system > component Tom20

Organism: Chlamydomonas reinhardtii
Source: MapMan bin assignment (PLAZA 5.0)

Genes assigned to this bin (1):
- CHLRE_12g534600v5 (uncharacterized protein)

Identifier: 23.2.1.5
Parent bin: Protein translocation > mitochondrion > outer mitochondrion membrane TOM translocation system
